# Achn270801 targets (part 3 of 4)

Organism: Actinidia chinensis
Source: PlantRegMap
Method: promoter scan with the factor's binding motif, no further support

Genes with the motif in their promoter, continued:
Achn245981, Achn198531, Achn082271, Achn074631, Achn362941, Achn107421, Achn334421, Achn365621, Achn141821, Achn355641, Achn368931, Achn048291, Achn338601, Achn232041, Achn277051, Achn136571, Achn263891, Achn094301, Achn382031, Achn271691, Achn198611, Achn073041, Achn205831, Achn230831, Achn223941,
Achn229291, Achn310201, Achn042541, Achn156061, Achn195211, Achn177771, Achn008941, Achn319441, Achn381311, Achn252211, Achn345991, Achn246241, Achn303541, Achn150321, Achn179341, Achn301121, Achn191041, Achn285761, Achn278901, Achn225521, Achn221981, Achn229721, Achn248561, Achn190471, Achn240161,
Achn290461, Achn367191, Achn115191, Achn213001, Achn057701, Achn064581, Achn035021, Achn149691, Achn009731, Achn189961, Achn102531, Achn285801, Achn179021, Achn077631, Achn118801, Achn040471, Achn102071, Achn365031, Achn371301, Achn217851, Achn144631, Achn310521, Achn200361, Achn374201, Achn021501,
Achn314211, Achn126291, Achn065591, Achn375511, Achn284791, Achn042351, Achn140761, Achn049231, Achn218491, Achn028041, Achn033031, Achn115201, Achn149651, Achn389891, Achn070221, Achn316051, Achn387251, Achn022181, Achn351321, Achn156281, Achn178501, Achn166571, Achn322991, Achn190441, Achn259911,
Achn075251, Achn031771, Achn181181, Achn089661, Achn120371, Achn193121, Achn190991, Achn200231, Achn299221, Achn299351, Achn321111, Achn258931, Achn253031, Achn130351, Achn015671, Achn103511, Achn312751, Achn089021, Achn171101, Achn383981, Achn232511, Achn219461, Achn097111, Achn325321, Achn123331,
Achn011571, Achn205441, Achn186451, Achn018341, Achn324161, Achn275921, Achn240391, Achn266601, Achn387071, Achn308021, Achn279151, Achn212011, Achn301871, Achn026851, Achn232281, Achn070831, Achn046541, Achn382471, Achn295001, Achn110231, Achn375431, Achn234221, Achn258281, Achn314141, Achn165701,
Achn224481, Achn126121, Achn049461, Achn070161, Achn302031, Achn080131, Achn294131, Achn055881, Achn134221, Achn050501, Achn056741, Achn000421, Achn136311, Achn366611, Achn108101, Achn323941, Achn353781, Achn189281, Achn048461, Achn159201, Achn230691, Achn387941, Achn223161, Achn248951, Achn247531,
Achn220751, Achn354511, Achn137281, Achn004601, Achn128761, Achn182951, Achn147751, Achn143881, Achn188021, Achn176671, Achn171771, Achn373971, Achn120301, Achn272751, Achn230181, Achn346151, Achn264561, Achn312591, Achn366301, Achn003371, Achn344561, Achn080751, Achn307091, Achn341261, Achn130521,
Achn340151, Achn151251, Achn163931, Achn197971, Achn227311, Achn353821, Achn243501, Achn262321, Achn256701, Achn160481, Achn219441, Achn030661, Achn087671, Achn151721, Achn035521, Achn267371, Achn251391, Achn236101, Achn376041, Achn259281, Achn347801, Achn269311, Achn225271, Achn206221, Achn069161,
Achn212181, Achn303331, Achn105291, Achn350211, Achn219951, Achn339341, Achn245251, Achn048711, Achn244331, Achn051671, Achn205661, Achn135551, Achn005281, Achn331491, Achn332271, Achn310741, Achn133151, Achn174561, Achn211431, Achn124241, Achn246251, Achn165081, Achn188441, Achn349431, Achn102711,
Achn026791, Achn140971, Achn231451, Achn109771, Achn273821, Achn013061, Achn121841, Achn041961, Achn336211, Achn139101, Achn077681, Achn036471, Achn112551, Achn094701, Achn083971, Achn254571, Achn273831, Achn015011, Achn268351, Achn298481, Achn372091, Achn335731, Achn245711, Achn096391, Achn208391,
Achn037321, Achn280801, Achn033921, Achn281031, Achn328091, Achn360211, Achn056751, Achn061611, Achn096861, Achn002941, Achn033521, Achn329511, Achn361961, Achn057211, Achn037141, Achn130741, Achn347591, Achn065171, Achn045321, Achn308701, Achn294671, Achn379681, Achn183411, Achn269631, Achn002861,
Achn174531, Achn277891, Achn153271, Achn070201, Achn123811, Achn040731, Achn152191, Achn120621, Achn227051, Achn298631, Achn375501, Achn354231, Achn024271, Achn115581, Achn041871, Achn335991, Achn006721, Achn067021, Achn049711, Achn016391, Achn015521, Achn371111, Achn133751, Achn083231, Achn014591,
Achn224801, Achn346301, Achn215301, Achn153321, Achn309001, Achn228411, Achn292291, Achn371801, Achn212671, Achn023861, Achn114741, Achn192321, Achn387611, Achn193971, Achn124751, Achn067521, Achn298241, Achn275011, Achn204081, Achn389131, Achn166071, Achn355741, Achn148761, Achn226451, Achn102751,
Achn350331, Achn272321, Achn161431, Achn344781, Achn273741, Achn265411, Achn235121, Achn362581, Achn098901, Achn068231, Achn348081, Achn113921, Achn362861, Achn235831, Achn130141, Achn387301, Achn193051, Achn338731, Achn229091, Achn271301, Achn201411, Achn378641, Achn031711, Achn338781, Achn023981,
Achn052631, Achn052411, Achn337191, Achn099211, Achn062671, Achn332581, Achn054181, Achn186271, Achn191991, Achn008971, Achn344181, Achn071171, Achn083411, Achn167971, Achn383581, Achn175161, Achn370081, Achn086431, Achn283441, Achn103531, Achn225991, Achn136201, Achn375581, Achn376851, Achn208311,
Achn006601, Achn088661, Achn208011, Achn162831, Achn165271, Achn169061, Achn029941, Achn036721, Achn372721, Achn089381, Achn376181, Achn075141, Achn069141, Achn269891, Achn080531, Achn144981, Achn118361, Achn091701, Achn207091, Achn270381, Achn053321, Achn163781, Achn169841, Achn355121, Achn363551,
Achn140661, Achn112341, Achn045001, Achn113781, Achn106951, Achn014901, Achn025401, Achn011831, Achn047301, Achn185161, Achn000651, Achn274171, Achn036951, Achn131471, Achn025091, Achn356021, Achn098291, Achn178281, Achn311491, Achn222851, Achn106331, Achn107871, Achn345231, Achn106461, Achn133951,
Achn065101, Achn141161, Achn160201, Achn139041, Achn109311, Achn378841, Achn355441, Achn080221, Achn145071, Achn137581, Achn339091, Achn057931, Achn287441, Achn057561, Achn222051, Achn154951, Achn109941, Achn205821, Achn337591, Achn370281, Achn350651, Achn133831, Achn055971, Achn205721, Achn185231,
Achn335311, Achn136821, Achn035181, Achn023661, Achn208441, Achn144111, Achn241161, Achn317331, Achn176341, Achn355471, Achn325011, Achn276451, Achn058541, Achn353341, Achn189721, Achn048651, Achn349261, Achn260501, Achn352211, Achn052481, Achn269241, Achn346431, Achn188281, Achn005551, Achn298911,
Achn055561, Achn198191, Achn228011, Achn374391, Achn285141, Achn312301, Achn221451, Achn245111, Achn002091, Achn314951, Achn327381, Achn137751, Achn342671, Achn170291, Achn314541, Achn300611, Achn103251, Achn196251, Achn171671, Achn143821, Achn335741, Achn196081, Achn003691, Achn344581, Achn079921,
Achn001031, Achn182241, Achn122991, Achn017111, Achn324371, Achn384101, Achn008441, Achn025661, Achn282051, Achn002221, Achn157761, Achn053701, Achn367901, Achn261061, Achn314821, Achn048001, Achn004801, Achn092731, Achn084071, Achn090361, Achn044221, Achn215611, Achn165361, Achn114411, Achn322701,
Achn223661, Achn264961, Achn160521, Achn349401, Achn057881, Achn058791, Achn050221, Achn164181, Achn031531, Achn226391, Achn252031, Achn178631, Achn343151, Achn199871, Achn363511, Achn166141, Achn018971, Achn356191, Achn354221, Achn375101, Achn143121, Achn016731, Achn175641, Achn220191, Achn193471,
Achn076751, Achn001641, Achn148911, Achn060451, Achn326421, Achn039751, Achn008591, Achn193481, Achn268491, Achn199581, Achn363701, Achn270841, Achn033701, Achn358571, Achn102331, Achn034551, Achn360111, Achn366091, Achn201951, Achn327251, Achn005121, Achn158461, Achn362881, Achn066361, Achn347351,
Achn259091, Achn378871, Achn146521, Achn199051, Achn181061, Achn243931, Achn107701, Achn367141, Achn292131, Achn158541, Achn050431, Achn187111, Achn317071, Achn249311, Achn219321, Achn114791, Achn201201, Achn259681, Achn184111, Achn165211, Achn006391, Achn089681, Achn281761, Achn093871, Achn268671,
Achn068791, Achn125121, Achn230041, Achn092691, Achn346141, Achn033601, Achn082461, Achn288001, Achn058241, Achn075621, Achn306061, Achn349441, Achn164031, Achn143721, Achn176761, Achn389841, Achn191981, Achn377621, Achn077871, Achn253651, Achn163611, Achn301581, Achn078351, Achn197541, Achn191121,
Achn048641, Achn305531, Achn000931, Achn204761, Achn101111, Achn154321, Achn280271, Achn329531, Achn148801, Achn119971, Achn280231, Achn387261, Achn381941, Achn089431, Achn061661, Achn064011, Achn167091, Achn290871, Achn350201, Achn380451, Achn096931, Achn277901, Achn271211, Achn390811, Achn113561,
Achn019521, Achn211211, Achn066811, Achn254431, Achn018381, Achn151331, Achn206451, Achn318561, Achn174981, Achn115571, Achn248441, Achn178471, Achn081821, Achn319051, Achn139981, Achn153611, Achn048251, Achn047901, Achn328911, Achn174091, Achn082681, Achn381691, Achn146881, Achn340881, Achn130461,
Achn070751, Achn247321, Achn197081, Achn014701, Achn132151, Achn204051, Achn356981, Achn131321, Achn159441, Achn100511, Achn334251, Achn092131, Achn083021, Achn327091, Achn032381, Achn104681, Achn148781, Achn185511, Achn207031, Achn278611, Achn354911, Achn033541, Achn167701, Achn371411, Achn342311,
Achn339641, Achn179181, Achn390531, Achn024931, Achn173151, Achn231741, Achn346861, Achn041511, Achn278341, Achn324591, Achn294081, Achn279681, Achn000121, Achn199551, Achn212431, Achn301171, Achn317961, Achn290551, Achn340311, Achn179441, Achn056361, Achn150481, Achn096731, Achn163461, Achn234411,
Achn089191, Achn195331, Achn181441, Achn321621, Achn060191, Achn229321, Achn022921, Achn301451, Achn174161, Achn043951, Achn199501, Achn174141, Achn166431, Achn265061, Achn113251, Achn043631, Achn375561, Achn202681, Achn132741, Achn003621, Achn308511, Achn147691, Achn063081, Achn165231, Achn042211,
Achn076101, Achn324741, Achn383971, Achn285111, Achn387371, Achn339401, Achn185191, Achn053161, Achn313381, Achn232071, Achn298611, Achn255181, Achn306711, Achn155341, Achn178951, Achn175601, Achn362571, Achn378631, Achn298411, Achn118761, Achn365951, Achn290391, Achn180151, Achn251921, Achn203861,
Achn057291, Achn068321, Achn071251, Achn010921, Achn176451, Achn332071, Achn168821, Achn306921, Achn124041, Achn209621, Achn178311, Achn051081, Achn314111, Achn173051, Achn376681, Achn120901, Achn234011, Achn175401, Achn004651, Achn004971, Achn366101, Achn140611, Achn242911, Achn131671, Achn127121,
Achn090231, Achn258671, Achn024051, Achn161661, Achn309781, Achn163771, Achn164431, Achn238621, Achn178211, Achn158601, Achn229391, Achn179581, Achn374461, Achn059791, Achn319291, Achn328611, Achn038301, Achn103201, Achn170461, Achn326201, Achn329701, Achn367411, Achn115431, Achn036981, Achn249851,
Achn102101, Achn379591, Achn143091, Achn164021, Achn311071, Achn259551, Achn121101, Achn325281, Achn126711, Achn351431, Achn031261, Achn143601, Achn114371, Achn120311, Achn046401, Achn315141, Achn011741, Achn078751, Achn286061, Achn003011, Achn368311, Achn206301, Achn362371, Achn007491, Achn299071,
Achn244971, Achn361041, Achn052981, Achn179901, Achn191221, Achn348541, Achn187791, Achn154861, Achn249701, Achn008061, Achn077031, Achn387731, Achn216341, Achn175661, Achn094521, Achn256151, Achn139371, Achn171521, Achn378571, Achn288771, Achn027151, Achn227791, Achn373451, Achn339441, Achn358331,
Achn285931, Achn086971, Achn157781, Achn000291, Achn076971, Achn364651, Achn182411, Achn038201, Achn320691, Achn283521, Achn033631, Achn049601, Achn144971, Achn079781, Achn032251, Achn322351, Achn329151, Achn257311, Achn359361, Achn387491, Achn099271, Achn038541, Achn146901, Achn351021, Achn036931,
Achn111521, Achn250491, Achn170771, Achn035761, Achn136951, Achn263521, Achn230341, Achn210611, Achn172541, Achn166181, Achn069511, Achn005361, Achn290511, Achn034311, Achn094781, Achn162391, Achn361431, Achn139111, Achn093831, Achn212291, Achn158001, Achn323671, Achn263081, Achn194141, Achn094661,
Achn153421, Achn081851, Achn256001, Achn233401, Achn073341, Achn158831, Achn159031, Achn349241, Achn241271, Achn357451, Achn202591, Achn188221, Achn293511, Achn149801, Achn161511, Achn195501, Achn266491, Achn291211, Achn321441, Achn049281, Achn286791, Achn372651, Achn055481, Achn077931, Achn100271,
Achn389871, Achn011331, Achn039591, Achn267901, Achn160251, Achn175741, Achn279131, Achn119651, Achn099441, Achn163641, Achn185201, Achn369191, Achn025641, Achn167441, Achn298441, Achn379001, Achn208461, Achn055701, Achn075511, Achn064401, Achn115781, Achn230931, Achn035731, Achn351361, Achn337241,
Achn370021, Achn163531, Achn170901, Achn114591, Achn097231, Achn081181, Achn355511, Achn060711, Achn057781, Achn314651, Achn342471, Achn105781, Achn214181, Achn139321, Achn193391, Achn017361, Achn247241, Achn071081, Achn297901, Achn078511, Achn369771, Achn242371, Achn148151, Achn226281, Achn052161,
Achn089901, Achn277741, Achn344881, Achn136101, Achn311591, Achn058191, Achn026521, Achn090881, Achn379231, Achn228651, Achn274581, Achn297041, Achn352181, Achn367821, Achn227821, Achn155671, Achn218891, Achn343781, Achn257891, Achn251351, Achn341451, Achn290521, Achn279181, Achn111651, Achn313341,
Achn147721, Achn149321, Achn064891, Achn140421, Achn271271, Achn303241, Achn160371, Achn343111, Achn203581, Achn083951, Achn330251, Achn212271, Achn382951, Achn334351, Achn159391, Achn063531, Achn008401, Achn093691, Achn340301, Achn214961, Achn187141, Achn332351, Achn176281, Achn285621, Achn046521,
Achn205411, Achn377601, Achn081031, Achn288741, Achn270351, Achn291651, Achn131871, Achn388991, Achn273231, Achn268831, Achn344641, Achn331221, Achn060931, Achn075671, Achn325161, Achn209351, Achn337111, Achn110671, Achn214241, Achn119561, Achn101851, Achn204481, Achn172191, Achn117161, Achn092961,
Achn167681, Achn026241, Achn090601, Achn341721, Achn014021, Achn368131, Achn097821, Achn199081, Achn260741, Achn106631, Achn276231, Achn197681, Achn150311, Achn134431, Achn157341, Achn095501, Achn097081, Achn070921, Achn334851, Achn380371, Achn056441, Achn307171, Achn281941, Achn335011, Achn259161,
Achn146551, Achn262121, Achn109551, Achn272941, Achn169151, Achn336891, Achn357721, Achn193461, Achn225131, Achn078931, Achn092521, Achn102731, Achn323171, Achn297611, Achn124051, Achn171321, Achn050311, Achn158931, Achn176051, Achn334211, Achn088721, Achn070551, Achn124741, Achn308541, Achn218731,
Achn278481, Achn384971, Achn293181, Achn092341, Achn062161, Achn057511, Achn084721, Achn033711, Achn172441, Achn179721, Achn346801, Achn199321, Achn298661, Achn215201, Achn018641, Achn336931, Achn062491, Achn012921, Achn067421, Achn193181, Achn041731, Achn118721, Achn317881, Achn025701, Achn342241,
Achn203081, Achn291231, Achn245861, Achn295081, Achn277261, Achn336961, Achn198351, Achn046681, Achn221141, Achn180751, Achn355071, Achn246681, Achn262471, Achn269291, Achn057351, Achn313551, Achn205241, Achn117681, Achn144301, Achn282571, Achn081351, Achn251301, Achn105861, Achn152711, Achn379631,
Achn133671, Achn003341, Achn085891, Achn343521, Achn336061, Achn220611, Achn122571, Achn327721, Achn089051, Achn005271, Achn379381, Achn029291, Achn078021, Achn122031, Achn294371, Achn333221, Achn123031, Achn087201, Achn002341, Achn058271, Achn101681, Achn370141, Achn120791, Achn318611, Achn032241,
Achn271611, Achn046041, Achn172101, Achn117501, Achn128501, Achn022931, Achn128801, Achn117831, Achn146271, Achn018991, Achn279811, Achn200131, Achn233391, Achn171391, Achn249501, Achn023471, Achn222611, Achn047611, Achn018651, Achn159021, Achn365461, Achn341871, Achn113861, Achn202151, Achn338321,
Achn057771, Achn354591, Achn224101, Achn300391, Achn180331, Achn019541, Achn069431, Achn221441, Achn112741, Achn121951, Achn080051, Achn129231, Achn146961, Achn279211, Achn315011, Achn234451, Achn146041, Achn005771, Achn155031, Achn266681, Achn005371, Achn228491, Achn301761, Achn279531, Achn053821,
Achn141481, Achn218271, Achn339431, Achn265331, Achn257661, Achn357601, Achn098271, Achn052371, Achn126481, Achn222951, Achn073201, Achn329641, Achn044251, Achn118061, Achn068361, Achn185581, Achn147401, Achn286631, Achn293421, Achn176391, Achn130381, Achn115221, Achn039741, Achn348141, Achn236351,
Achn355141, Achn282831, Achn360841, Achn238611, Achn316521, Achn251411, Achn189141, Achn301561, Achn176041, Achn301981, Achn218221, Achn348611, Achn160961, Achn307021, Achn061371, Achn039081, Achn285531, Achn107601, Achn229341, Achn135341, Achn389171, Achn239641, Achn106321, Achn148251, Achn078041,
Achn379641, Achn031461, Achn186101, Achn136461, Achn316181, Achn078341, Achn219201, Achn127891, Achn134531, Achn209101, Achn364781, Achn114391, Achn243671, Achn090801, Achn241041, Achn357761, Achn029271, Achn163871, Achn313751, Achn308301, Achn320991, Achn011201, Achn025721, Achn149611, Achn219391,
Achn303031, Achn370751, Achn137031, Achn276151, Achn279741, Achn238871, Achn313601, Achn166321, Achn351981, Achn298291, Achn079311, Achn186971, Achn162231, Achn222231, Achn304061, Achn064631, Achn331061, Achn073551, Achn283601, Achn027791, Achn280401, Achn020991, Achn012411, Achn218701, Achn312341,
Achn033731, Achn041971, Achn169691, Achn117401, Achn140291, Achn149351, Achn222601, Achn124631, Achn172281, Achn332151, Achn275841, Achn203061, Achn111311, Achn201441, Achn225241, Achn376751, Achn109331, Achn354371, Achn370981, Achn349301, Achn090181, Achn345831, Achn273271, Achn166611, Achn383091,
Achn095151, Achn262341, Achn233141, Achn166271, Achn238681, Achn147561, Achn105131, Achn384781, Achn386161, Achn069931, Achn204321, Achn028671, Achn003251, Achn234951, Achn240171, Achn007231, Achn259171, Achn165771, Achn131841, Achn110521, Achn292661, Achn352031, Achn300161, Achn272241, Achn231611,
Achn279871, Achn003991, Achn194591, Achn258801, Achn325911, Achn357741, Achn029431, Achn055011, Achn041201, Achn259221, Achn144011, Achn027511, Achn154221, Achn250961, Achn148381, Achn303341, Achn309971, Achn160341, Achn372731, Achn067351, Achn206421, Achn171171, Achn312651, Achn229191, Achn369101,
Achn325771, Achn153541, Achn367931, Achn086521, Achn088451, Achn377321, Achn144671, Achn363461, Achn143291, Achn024201, Achn079641, Achn321771, Achn276851, Achn376321, Achn356951, Achn086441, Achn299201, Achn077271, Achn205631, Achn134301, Achn183571, Achn326981, Achn211991, Achn000111, Achn040191,
Achn021351, Achn171381, Achn141501, Achn292041, Achn023751, Achn228981, Achn362831, Achn000971, Achn330081, Achn361011, Achn325671, Achn066331, Achn027731, Achn331851, Achn105551, Achn014961, Achn269591, Achn317741, Achn205751, Achn377791, Achn234311, Achn236621, Achn059441, Achn027681, Achn061591,
Achn168681, Achn148401, Achn357931, Achn298731, Achn048101, Achn015801, Achn215701, Achn125251, Achn147651, Achn184581, Achn275221, Achn284061, Achn205491, Achn200141, Achn345741, Achn181891, Achn264711, Achn076381, Achn209881, Achn133351, Achn169721, Achn249761, Achn004111, Achn128251, Achn251011,
Achn246711, Achn084841, Achn100331, Achn094611, Achn027481, Achn348621, Achn263431, Achn214111, Achn167861, Achn292101, Achn126831, Achn068201, Achn128191, Achn308591, Achn375761, Achn091091, Achn007601, Achn086031, Achn129801, Achn270721, Achn389011, Achn177881, Achn233581, Achn390261, Achn166101,
Achn270601, Achn090271, Achn269381, Achn248811, Achn243001, Achn292921, Achn150611, Achn302811, Achn312001, Achn188661, Achn108401, Achn301821, Achn286741, Achn118911, Achn293261, Achn117031, Achn171881, Achn087711, Achn129891, Achn215241, Achn016701, Achn255361, Achn298341, Achn309551, Achn359721,
Achn387971, Achn008471, Achn093561, Achn167041, Achn360861, Achn177871, Achn229651, Achn046761, Achn391121, Achn226581, Achn312581, Achn330431, Achn356171, Achn140791, Achn125431, Achn346651, Achn051601, Achn351391, Achn146171, Achn332221, Achn261821, Achn259841, Achn200041, Achn070501, Achn114251,
Achn214511, Achn265811, Achn142961, Achn047871, Achn370221, Achn111341, Achn039291, Achn298471, Achn044591, Achn037651, Achn100171, Achn367611, Achn231431, Achn282841, Achn324341, Achn138651, Achn024371, Achn179881, Achn074261, Achn243401, Achn233121, Achn377881, Achn082751, Achn159951, Achn114331,
Achn012391, Achn059001, Achn275961, Achn363931, Achn234261, Achn119141, Achn203301, Achn205701, Achn276201, Achn092971, Achn351101, Achn123451, Achn192831, Achn098031, Achn311991, Achn056531, Achn189471, Achn298871, Achn026291, Achn163371, Achn056031, Achn304721, Achn175321, Achn243451, Achn034901,
Achn266381, Achn163401, Achn133601, Achn003381, Achn061731, Achn240911, Achn130111, Achn137151, Achn375181, Achn004731, Achn183101, Achn099131, Achn336651, Achn318181, Achn013261, Achn201111, Achn243101, Achn086361, Achn335301, Achn139251, Achn317761, Achn213191, Achn247561, Achn364701, Achn151581,
Achn222721, Achn232361, Achn029051, Achn171691, Achn188061, Achn117541, Achn191521, Achn226911, Achn148731, Achn278661, Achn268021, Achn122321, Achn107001, Achn194041, Achn119731, Achn247071, Achn086581, Achn387901, Achn339151, Achn175631, Achn244421, Achn007521, Achn290261, Achn145291, Achn385361,
Achn271921, Achn316091, Achn284091, Achn358441, Achn357421, Achn124061, Achn084431, Achn262671, Achn364021, Achn386961, Achn106921, Achn220011, Achn224661, Achn370501, Achn154001, Achn268531, Achn279431, Achn315131, Achn005131, Achn366551, Achn255321, Achn169111, Achn368781, Achn269401, Achn113391,
Achn093671, Achn086421, Achn140261, Achn362621, Achn200941, Achn246701, Achn026741, Achn221571, Achn363431, Achn019571, Achn383731, Achn246811, Achn132951, Achn243021, Achn130731, Achn363231, Achn131731, Achn062601, Achn192761, Achn074801, Achn194771, Achn289131, Achn087481, Achn115231, Achn299021,
Achn167211, Achn370551, Achn271081, Achn185381, Achn274841, Achn186171, Achn150741, Achn187621, Achn035851, Achn342511, Achn286591, Achn145711, Achn006951, Achn353551, Achn083311, Achn302051, Achn294401, Achn340491, Achn351861, Achn004321, Achn304211, Achn108361, Achn016281, Achn137631, Achn065501,
Achn173021, Achn183681, Achn294161, Achn165251, Achn022961, Achn024771, Achn187321, Achn187921, Achn329471, Achn104451, Achn033071, Achn387711, Achn222381, Achn347201, Achn319471, Achn279021, Achn232351, Achn014081, Achn187161, Achn313851, Achn377181, Achn379051, Achn064091, Achn381541, Achn197881,
Achn209801, Achn150491, Achn368091, Achn010531, Achn190891, Achn330621, Achn181381, Achn292731, Achn096421, Achn174721, Achn147311, Achn234731, Achn142341, Achn307881, Achn177971, Achn029731, Achn035481, Achn388301, Achn007851, Achn304221, Achn021041, Achn311341, Achn075911, Achn156431, Achn357441,
Achn050341, Achn301051, Achn276691, Achn269741, Achn361111, Achn206041, Achn347061, Achn105741, Achn201991, Achn035341, Achn122691, Achn021051, Achn040411, Achn152771, Achn379971, Achn389571, Achn133631, Achn381531, Achn073181, Achn095041, Achn228571, Achn220521, Achn088581, Achn107541, Achn171931,
Achn094481, Achn236261, Achn262521, Achn377741, Achn282321, Achn384321, Achn389751, Achn360641, Achn138791, Achn007831, Achn370621, Achn152201, Achn105191, Achn116471, Achn337711, Achn178081, Achn049561, Achn068181, Achn344981, Achn020351, Achn237391, Achn262251, Achn082281, Achn197471, Achn179601,
Achn289951, Achn250881, Achn113931, Achn297911, Achn149921, Achn006381, Achn096501, Achn128001, Achn115351, Achn266741, Achn227451, Achn256091, Achn098281, Achn318901, Achn152071, Achn325301, Achn302961, Achn069201, Achn063491, Achn025571, Achn274191, Achn049141, Achn133621, Achn023291, Achn369451,
Achn336601, Achn047921, Achn016651, Achn318061, Achn107111, Achn072821, Achn036581, Achn311961, Achn255551, Achn148271, Achn011991, Achn150931, Achn202131, Achn216081, Achn151421, Achn196761, Achn024791, Achn131651, Achn378131, Achn316991, Achn168371, Achn183861, Achn257851, Achn343811, Achn224581,
Achn349801, Achn269321, Achn336391, Achn124511, Achn345001, Achn325211, Achn036341, Achn233951, Achn022491, Achn088881, Achn156171, Achn268151, Achn174711, Achn132081, Achn064521, Achn106491, Achn240661, Achn333571, Achn157381, Achn198101, Achn137871, Achn119221, Achn025891, Achn086071, Achn230371,
Achn216511, Achn104831, Achn076541, Achn127741, Achn326311, Achn213411, Achn345311, Achn084551, Achn113691, Achn337721, Achn332131, Achn284641, Achn044661, Achn330751, Achn085881, Achn389671, Achn213231, Achn025281, Achn220111, Achn363651, Achn322181, Achn211581, Achn043511, Achn107241, Achn361091,
Achn269481, Achn251471, Achn062561, Achn230451, Achn132281, Achn360501, Achn220861, Achn010071, Achn385551, Achn005291, Achn007041, Achn106361, Achn190951, Achn104381, Achn290681, Achn095161, Achn181551, Achn265581, Achn129451, Achn055141, Achn329051, Achn040371, Achn198001, Achn373891, Achn261181,
Achn025621, Achn262971, Achn223561, Achn326131, Achn049351, Achn308321, Achn133261, Achn279081, Achn299811, Achn029611, Achn023361, Achn152041, Achn062251, Achn166661, Achn115481, Achn387341, Achn384471, Achn120351, Achn269141, Achn357091, Achn141241, Achn284721, Achn014991, Achn151611, Achn163621,
Achn280981, Achn366341, Achn337981, Achn072801, Achn254681, Achn013151, Achn139401, Achn373881, Achn144601, Achn268651, Achn183451, Achn227331, Achn228021, Achn320171, Achn214631, Achn201681, Achn357651, Achn312271, Achn336671, Achn105161, Achn206781, Achn257211, Achn158821, Achn196031, Achn147431,
Achn260141, Achn105041, Achn232241, Achn385661, Achn146001, Achn241101, Achn015791, Achn316501, Achn268441, Achn215221, Achn109491, Achn285231, Achn206951, Achn214941, Achn001581, Achn109381, Achn267001, Achn267251, Achn212461, Achn336381, Achn001081, Achn165731, Achn338211, Achn272381, Achn389911,
Achn310481, Achn259721, Achn315801, Achn256741, Achn087381, Achn059341, Achn285011, Achn121161, Achn244731, Achn177731, Achn079501, Achn113351, Achn099411, Achn340431, Achn343011, Achn108021, Achn138421, Achn177071, Achn161071, Achn382791, Achn239891, Achn053371, Achn009501, Achn370321, Achn171261,
Achn256941, Achn322261, Achn222041, Achn320631, Achn377131, Achn338351, Achn309941, Achn224331, Achn377871, Achn287851, Achn158221, Achn246751, Achn245011, Achn327171, Achn194711, Achn281851, Achn121501, Achn279931, Achn322061, Achn235841, Achn346061, Achn261041, Achn326951, Achn030971, Achn327781,
Achn032691, Achn269191, Achn230061, Achn377651, Achn075431, Achn085921, Achn250741, Achn125301, Achn001471, Achn094431, Achn257991, Achn084611, Achn335001, Achn353561, Achn225881, Achn103941, Achn056481, Achn246281, Achn001461, Achn166631, Achn350181, Achn130881, Achn180781, Achn282481, Achn173671,
Achn313201, Achn109921, Achn377271, Achn183171, Achn274651, Achn242981, Achn358171, Achn313271, Achn381381, Achn377531, Achn305121, Achn349691, Achn073361, Achn247361, Achn279251, Achn176171, Achn265911, Achn102081, Achn047791, Achn197831, Achn260651, Achn070541, Achn152221, Achn335251, Achn171981,
Achn305051, Achn032091, Achn024731, Achn295291, Achn118191, Achn262141, Achn011511, Achn151621, Achn172921, Achn295061, Achn254511, Achn085511, Achn153781, Achn125031, Achn261881, Achn161321, Achn197741, Achn042231, Achn292991, Achn207951, Achn219361, Achn378371, Achn298421, Achn316361, Achn386631,
Achn164351, Achn174101, Achn004931, Achn010911, Achn101651, Achn090921, Achn138971, Achn098651, Achn293601, Achn322711, Achn099381, Achn214421, Achn305431, Achn307981, Achn014331, Achn310461, Achn276191, Achn128401, Achn348431, Achn172471, Achn305011, Achn180941, Achn046551, Achn047581, Achn087581,
Achn130181, Achn370261, Achn043811, Achn138931, Achn158441, Achn159961, Achn223971, Achn159481, Achn252291, Achn215911, Achn287611, Achn037661, Achn355161, Achn184061, Achn322751, Achn103731, Achn015601, Achn055851, Achn312401, Achn059731, Achn212921, Achn091851, Achn046461, Achn027751, Achn371681,
Achn083271, Achn122061, Achn285631, Achn144621, Achn199451, Achn133691, Achn183671, Achn193031, Achn183561, Achn039541, Achn388661, Achn159711, Achn032411, Achn167131, Achn133611, Achn091611, Achn143621, Achn387981, Achn323471, Achn017501, Achn197801, Achn367461, Achn299541, Achn183421, Achn000681,
Achn112101, Achn277521, Achn017311, Achn170671, Achn335841, Achn166221, Achn115131, Achn044071, Achn045481, Achn095221, Achn054331, Achn016691, Achn305741, Achn256311, Achn114831, Achn050561, Achn123121, Achn316241, Achn136591, Achn262301, Achn155271, Achn087691, Achn203811, Achn254891, Achn313141,
Achn355461, Achn207471, Achn217911, Achn088001, Achn074461, Achn169871, Achn351491, Achn133781, Achn281121, Achn359911, Achn094361, Achn284431, Achn323781, Achn097381, Achn180301, Achn076741, Achn161961, Achn015611, Achn262781, Achn012851, Achn115911, Achn122601, Achn354491, Achn122891, Achn000141,
Achn134101, Achn013251, Achn100521, Achn015631, Achn382351, Achn110991, Achn255651, Achn336051, Achn041911, Achn380991, Achn244221, Achn242851, Achn345251, Achn349561, Achn027081, Achn326531, Achn287511, Achn374771, Achn297481, Achn322361, Achn204351, Achn199361, Achn364951, Achn294691, Achn314151,
Achn298751, Achn272051, Achn215421, Achn329241, Achn218311, Achn383431, Achn225961, Achn343591, Achn168751, Achn286231, Achn164511, Achn119511, Achn097171, Achn186561, Achn200871, Achn196651, Achn264761, Achn376801, Achn049841, Achn289811, Achn125881, Achn295231, Achn142031, Achn227491, Achn356961,
Achn205071, Achn250061, Achn309521, Achn237321, Achn197521, Achn180041, Achn113291, Achn127261, Achn006101, Achn017391, Achn235001, Achn200561, Achn189561, Achn100021, Achn293811, Achn219101, Achn334961, Achn287821, Achn267311, Achn018001, Achn003191, Achn020581, Achn332061, Achn237401, Achn307041,
Achn315521, Achn163351, Achn266291, Achn251841, Achn122121, Achn180611, Achn208831, Achn364891, Achn376921, Achn367531, Achn037831, Achn111351, Achn126811, Achn111741, Achn324971, Achn181691, Achn215811, Achn263041, Achn050331, Achn378611, Achn389281, Achn055601, Achn025011, Achn116441, Achn260861,
Achn063251, Achn190601, Achn355861, Achn342061, Achn322251, Achn196491, Achn118991, Achn301111, Achn009841, Achn297701, Achn040791, Achn361261, Achn266841, Achn163821, Achn122791, Achn172861, Achn276021, Achn273841, Achn110881, Achn160261, Achn196201, Achn131971, Achn153111, Achn118161, Achn324751,
Achn150961, Achn029761, Achn369171, Achn033421, Achn345561, Achn126721, Achn007131, Achn274661, Achn207731, Achn310301, Achn177031, Achn130031, Achn042681, Achn346721, Achn144371, Achn074621, Achn066601, Achn092781, Achn288021, Achn298981, Achn058441, Achn243351, Achn275901, Achn112281, Achn093721,
Achn176601, Achn301401, Achn102971, Achn033681, Achn381971, Achn340851, Achn081521, Achn346491, Achn027041, Achn227131, Achn276631, Achn171481, Achn105451, Achn170871, Achn123491, Achn363201, Achn122341, Achn325041, Achn135561, Achn353251, Achn204741, Achn291091, Achn328041, Achn313011, Achn363261
